palmitate biosynthesis I (type I fatty acid synthase) in Paragemmobacter aquarius
Subsystem of Gemmobacter-aquarius (paromita98/RECONSTRUCTION-OF-GENOME-SCALE-METABOLIC-MODEL), a genome-scale metabolic model of Paragemmobacter aquarius. It holds 40 reactions and 12 genes.

1. Butyryl-[acyl-carrier protein]:malonyl-CoA C-acyltransferase(decarboxylating, oxoacyl- and enoyl-reducing) (rxn05322_c0), EC 1.3.1.9
   H+ + NADH + But-2-enoyl-[acyl-carrier protein] => NAD + Butyryl-ACP  (cytosol)
   Genes: NZ_CP028918_1_1545898_1545125 or NZ_CP028918_1_2648561_2649319 or NZ_CP028918_1_2679812_2681389 or NZ_CP028918_1_485631_487130

2. butyryl-[acyl-carrier protein]:malonyl-[acyl-carrier-protein] C-acyltransferase (decarboxylating) (rxn05346_c0), EC 2.3.1.179, 2.3.1.41
   H+ + Butyryl-ACP + Malonyl-acyl-carrierprotein- => CO2 + 3-Oxohexanoyl-[acp] + ACP  (cytosol)
   Genes: NZ_CP028918_1_1658668_1657700 or NZ_CP028918_1_1807571_1806372 or NZ_CP028918_1_2268821_2267562 or NZ_CP028918_1_2647274_2648494 or NZ_CP028918_1_2679812_2681389 or NZ_CP028918_1_485631_487130

3. (3R)-3-Hydroxyhexanoyl-[acyl-carrier-protein]:NADP+ oxidoreductase (rxn05337_c0), EC 1.1.1.100
   NADP + D-3-Hydroxyhexanoyl-[acp] <=> H+ + NADPH + 3-Oxohexanoyl-[acp]  (cytosol)
   Genes: NZ_CP028918_1_2271131_2270397 or NZ_CP028918_1_2679812_2681389 or NZ_CP028918_1_485631_487130

4. acetyl-CoA:[acyl-carrier-protein] S-acetyltransferase (rxn05349_c0), EC 2.3.1.180
   Acetyl-CoA + ACP <=> CoA + Acetyl-ACP  (cytosol)
   Genes: NZ_CP028918_1_1658668_1657700 or NZ_CP028918_1_2679812_2681389 or NZ_CP028918_1_485631_487130

5. Acyl-[acyl-carrier-protein]:malonyl-[acyl-carrier-protein] C-acyltransferase (decarboxylating) (rxn05347_c0), EC 2.3.1.179, 2.3.1.41
   H+ + Malonyl-acyl-carrierprotein- + Acetyl-ACP => CO2 + Acetoacetyl-ACP + ACP  (cytosol)
   Genes: NZ_CP028918_1_1658668_1657700 or NZ_CP028918_1_1807571_1806372 or NZ_CP028918_1_2268821_2267562 or NZ_CP028918_1_2647274_2648494 or NZ_CP028918_1_2679812_2681389 or NZ_CP028918_1_485631_487130

6. (3R)-3-Hydroxybutanoyl-[acyl-carrier protein]:NADP+ oxidoreductase (rxn05339_c0), EC 1.1.1.100
   NADP + (R)-3-Hydroxybutanoyl-[acyl-carrier protein] <=> H+ + NADPH + Acetoacetyl-ACP  (cytosol)
   Genes: NZ_CP028918_1_2271131_2270397 or NZ_CP028918_1_2679812_2681389 or NZ_CP028918_1_485631_487130

7. Malonyl-CoA:[acyl-carrier-protein] S-malonyltransferase (rxn05465_c0), EC 2.3.1.86
   Malonyl-CoA + ACP => CoA + Malonyl-acyl-carrierprotein-  (cytosol)
   Genes: NZ_CP028918_1_2679812_2681389 or NZ_CP028918_1_485631_487130

8. Octanoyl-[acyl-carrier protein]:malonyl-[acyl-carrier-protein] C-acyltransferase (decarboxylating) (rxn05343_c0), EC 2.3.1.179, 2.3.1.41
   H+ + Octanoyl-ACP + Malonyl-acyl-carrierprotein- => CO2 + 3-oxodecanoyl-acp + ACP  (cytosol)
   Genes: NZ_CP028918_1_1658668_1657700 or NZ_CP028918_1_1807571_1806372 or NZ_CP028918_1_2268821_2267562 or NZ_CP028918_1_2647274_2648494 or NZ_CP028918_1_2679812_2681389 or NZ_CP028918_1_485631_487130

9. (3R)-3-Hydroxydecanoyl-[acyl-carrier-protein]:NADP+ oxidoreductase (rxn05338_c0), EC 1.1.1.100
   H+ + NADPH + 3-oxodecanoyl-acp => NADP + (R)-3-Hydroxydecanoyl-[acyl-carrier protein]  (cytosol)
   Genes: NZ_CP028918_1_2271131_2270397 or NZ_CP028918_1_2679812_2681389 or NZ_CP028918_1_485631_487130

10. (3R)-3-Hydroxybutanoyl-[acyl-carrier-protein] hydro-lyase (rxn05333_c0), EC 4.2.1.59, 4.2.1.58, 4.2.1.60, 4.2.1.61
   (R)-3-Hydroxydecanoyl-[acyl-carrier protein] <=> H2O + (2E)-Decenoyl-[acp]  (cytosol)
   Genes: NZ_CP028918_1_2645518_2646021 or NZ_CP028918_1_2679812_2681389 or NZ_CP028918_1_485631_487130

11. Decanoyl-[acyl-carrier protein]:malonyl-CoA C-acyltransferase(decarboxylating, oxoacyl- and enoyl-reducing) (rxn05327_c0), EC 1.3.1.9
   H+ + NADH + (2E)-Decenoyl-[acp] => NAD + Decanoyl-ACP  (cytosol)
   Genes: NZ_CP028918_1_1545898_1545125 or NZ_CP028918_1_2648561_2649319 or NZ_CP028918_1_2679812_2681389 or NZ_CP028918_1_485631_487130

12. Decanoyl-[acyl-carrier protein]:malonyl-[acyl-carrier-protein] C-acyltransferase (decarboxylating) (rxn05348_c0), EC 2.3.1.179, 2.3.1.41
   H+ + Decanoyl-ACP + Malonyl-acyl-carrierprotein- => CO2 + 3-oxododecanoyl-acp + ACP  (cytosol)
   Genes: NZ_CP028918_1_1658668_1657700 or NZ_CP028918_1_1807571_1806372 or NZ_CP028918_1_2268821_2267562 or NZ_CP028918_1_2647274_2648494 or NZ_CP028918_1_2679812_2681389 or NZ_CP028918_1_485631_487130

13. (3R)-3-Hydroxydodecanoyl-[acyl-carrier-protein]:NADP+ oxidoreductase (rxn05340_c0), EC 1.1.1.100
   NADP + D-3-Hydroxydodecanoyl-[acp] <=> H+ + NADPH + 3-oxododecanoyl-acp  (cytosol)
   Genes: NZ_CP028918_1_2271131_2270397 or NZ_CP028918_1_2679812_2681389 or NZ_CP028918_1_485631_487130

14. fatty-acyl-ACP hydrolase (rxn08433_c0), EC 3.1.2.14
   H2O + Decanoyl-ACP => H+ + ACP + Decanoate  (cytosol)

15. Decanoyl-[acyl-carrier protein]:malonyl-CoA C-acyltransferase(decarboxylating, oxoacyl- and enoyl-reducing and thioester-hydrolysing) (rxn05356_c0), EC 1.3.1.39, 1.3.1.10
   H+ + NADPH + (2E)-Decenoyl-[acp] => NADP + Decanoyl-ACP  (cytosol)
   Genes: NZ_CP028918_1_1545898_1545125 or NZ_CP028918_1_2679812_2681389 or NZ_CP028918_1_485631_487130

16. Tetradecanoyl-[acyl-carrier protein]:malonyl-[acyl-carrier-protein] C-acyltransferase (decarboxylating) (rxn05344_c0), EC 2.3.1.179, 2.3.1.41
   H+ + Myristoyl-ACP + Malonyl-acyl-carrierprotein- => CO2 + 3-oxohexadecanoyl-acp + ACP  (cytosol)
   Genes: NZ_CP028918_1_1658668_1657700 or NZ_CP028918_1_1807571_1806372 or NZ_CP028918_1_2268821_2267562 or NZ_CP028918_1_2647274_2648494 or NZ_CP028918_1_2679812_2681389 or NZ_CP028918_1_485631_487130

17. (3R)-3-Hydroxypalmitoyl-[acyl-carrier-protein]:NADP+ oxidoreductase (rxn05336_c0), EC 1.1.1.100
   NADP + R-3-hydroxypalmitoyl-acyl-carrierprotein- <=> H+ + NADPH + 3-oxohexadecanoyl-acp  (cytosol)
   Genes: NZ_CP028918_1_2271131_2270397 or NZ_CP028918_1_2679812_2681389 or NZ_CP028918_1_485631_487130

18. dodecanoyl-[acyl-carrier-protein]:malonyl-[acyl-carrier-protein] C-acyltransferase (decarboxylating) (rxn05345_c0), EC 2.3.1.179, 2.3.1.41
   H+ + Dodecanoyl-ACP + Malonyl-acyl-carrierprotein- => CO2 + 3-oxotetradecanoyl-acp + ACP  (cytosol)
   Genes: NZ_CP028918_1_1658668_1657700 or NZ_CP028918_1_1807571_1806372 or NZ_CP028918_1_2268821_2267562 or NZ_CP028918_1_2647274_2648494 or NZ_CP028918_1_2679812_2681389 or NZ_CP028918_1_485631_487130

19. (3R)-3-Hydroxytetradecanoyl-[acyl-carrier-protein]:NADP+ oxidoreductase (rxn05342_c0), EC 1.1.1.100
   NADP + HMA <=> H+ + NADPH + 3-oxotetradecanoyl-acp  (cytosol)
   Genes: NZ_CP028918_1_2271131_2270397 or NZ_CP028918_1_2679812_2681389 or NZ_CP028918_1_485631_487130

20. hexanoyl-[acyl-carrier protein]:malonyl-[acyl-carrier-protein] C-acyltransferase (decarboxylating) (rxn05350_c0), EC 2.3.1.179, 2.3.1.41
   H+ + Hexanoyl-ACP + Malonyl-acyl-carrierprotein- => CO2 + 3-oxooctanoyl-acp + ACP  (cytosol)
   Genes: NZ_CP028918_1_1658668_1657700 or NZ_CP028918_1_1807571_1806372 or NZ_CP028918_1_2268821_2267562 or NZ_CP028918_1_2647274_2648494 or NZ_CP028918_1_2679812_2681389 or NZ_CP028918_1_485631_487130

21. (3R)-3-Hydroxyoctanoyl-[acyl-carrier-protein]:NADP+ oxidoreductase (rxn05341_c0), EC 1.1.1.100
   NADP + (R)-3-Hydroxyoctanoyl-[acyl-carrier protein] <=> H+ + NADPH + 3-oxooctanoyl-acp  (cytosol)
   Genes: NZ_CP028918_1_2271131_2270397 or NZ_CP028918_1_2679812_2681389 or NZ_CP028918_1_485631_487130

22. Dodecanoyl-[acyl-carrier protein]:malonyl-CoA C-acyltransferase(decarboxylating, oxoacyl- and enoyl-reducing) (rxn05324_c0), EC 1.3.1.9
   H+ + NADH + (2E)-Dodecenoyl-[acp] => NAD + Dodecanoyl-ACP  (cytosol)
   Genes: NZ_CP028918_1_1545898_1545125 or NZ_CP028918_1_2648561_2649319 or NZ_CP028918_1_2679812_2681389 or NZ_CP028918_1_485631_487130

23. Dodecanoyl-[acyl-carrier-protein] hydrolase (rxn06556_c0), EC 3.1.2.21
   H2O + Dodecanoyl-ACP => H+ + ACP + ddca  (cytosol)
   Genes: NZ_CP028918_1_1860083_1857885 or NZ_CP028918_1_3041601_3039541

24. (3R)-3-Hydroxybutanoyl-[acyl-carrier-protein] hydro-lyase (rxn05330_c0), EC 4.2.1.59, 4.2.1.58, 4.2.1.60, 4.2.1.61
   D-3-Hydroxyhexanoyl-[acp] <=> H2O + (2E)-Hexenoyl-[acp]  (cytosol)
   Genes: NZ_CP028918_1_2645518_2646021 or NZ_CP028918_1_2679812_2681389 or NZ_CP028918_1_485631_487130

25. Hexanoyl-[acyl-carrier protein]:malonyl-CoA C-acyltransferase(decarboxylating, oxoacyl- and enoyl-reducing) (rxn05326_c0), EC 1.3.1.9
   H+ + NADH + (2E)-Hexenoyl-[acp] => NAD + Hexanoyl-ACP  (cytosol)
   Genes: NZ_CP028918_1_1545898_1545125 or NZ_CP028918_1_2648561_2649319 or NZ_CP028918_1_2679812_2681389 or NZ_CP028918_1_485631_487130

26. Hexanoyl-[acyl-carrier protein]:oxoacyl- and enoyl-reducing and thioester-hydrolysing) (rxn05357_c0), EC 1.3.1.39, 1.3.1.10
   H+ + NADPH + (2E)-Hexenoyl-[acp] => NADP + Hexanoyl-ACP  (cytosol)
   Genes: NZ_CP028918_1_1545898_1545125 or NZ_CP028918_1_2679812_2681389 or NZ_CP028918_1_485631_487130

27. (3R)-3-Hydroxypalmitoyl-[acyl-carrier-protein] hydro-lyase (rxn05332_c0), EC 4.2.1.59, 4.2.1.58, 4.2.1.60, 4.2.1.61
   R-3-hydroxypalmitoyl-acyl-carrierprotein- <=> H2O + (2E)-Hexadecenoyl-[acp]  (cytosol)
   Genes: NZ_CP028918_1_2645518_2646021 or NZ_CP028918_1_2679812_2681389 or NZ_CP028918_1_485631_487130

28. Hexadecanoyl-[acyl-carrier protein]:malonyl-CoA C-acyltransferase(decarboxylating, oxoacyl- and enoyl-reducing) (rxn05328_c0), EC 1.3.1.9
   H+ + NADH + (2E)-Hexadecenoyl-[acp] => NAD + hexadecanoyl-acp  (cytosol)
   Genes: NZ_CP028918_1_1545898_1545125 or NZ_CP028918_1_2648561_2649319 or NZ_CP028918_1_2679812_2681389 or NZ_CP028918_1_485631_487130

29. Hexadecanoyl-[acyl-carrier protein:malonyl-CoA C-acyltransferase(decarboxylating, oxoacyl- and enoyl-reducing and thioester-hydrolysing) (rxn05354_c0), EC 1.3.1.39, 1.3.1.10
   H+ + NADPH + (2E)-Hexadecenoyl-[acp] => NADP + hexadecanoyl-acp  (cytosol)
   Genes: NZ_CP028918_1_1545898_1545125 or NZ_CP028918_1_2679812_2681389 or NZ_CP028918_1_485631_487130

30. (3R)-3-Hydroxybutanoyl-[acyl-carrier-protein] hydro-lyase (rxn05334_c0), EC 4.2.1.59, 4.2.1.58, 4.2.1.60, 4.2.1.61
   (R)-3-Hydroxyoctanoyl-[acyl-carrier protein] => H2O + (2E)-Octenoyl-[acp]  (cytosol)
   Genes: NZ_CP028918_1_2645518_2646021 or NZ_CP028918_1_2679812_2681389 or NZ_CP028918_1_485631_487130

31. Octanoyl-[acyl-carrier protein]:malonyl-CoA C-acyltransferase(decarboxylating, oxoacyl- and enoyl-reducing) (rxn05325_c0), EC 1.3.1.9
   H+ + NADH + (2E)-Octenoyl-[acp] => NAD + Octanoyl-ACP  (cytosol)
   Genes: NZ_CP028918_1_1545898_1545125 or NZ_CP028918_1_2648561_2649319 or NZ_CP028918_1_2679812_2681389 or NZ_CP028918_1_485631_487130

32. fatty-acyl-ACP hydrolase (rxn08438_c0), EC 3.1.2.14
   H2O + Octanoyl-ACP => H+ + ACP + octanoate  (cytosol)

33. Octanoyl-[acyl-carrier protein]:malonyl-CoA C-acyltransferase(decarboxylating, oxoacyl- and enoyl-reducing and thioester-hydrolysing) (rxn05352_c0), EC 1.3.1.39, 1.3.1.10
   H+ + NADPH + (2E)-Octenoyl-[acp] => NADP + Octanoyl-ACP  (cytosol)
   Genes: NZ_CP028918_1_1545898_1545125 or NZ_CP028918_1_2679812_2681389 or NZ_CP028918_1_485631_487130

34. (3R)-3-Hydroxypalmitoyl-[acyl-carrier-protein] hydro-lyase (rxn05335_c0), EC 4.2.1.59, 4.2.1.58, 4.2.1.60, 4.2.1.61
   HMA <=> H2O + (2E)-Tetradecenoyl-[acp]  (cytosol)
   Genes: NZ_CP028918_1_2645518_2646021 or NZ_CP028918_1_2679812_2681389 or NZ_CP028918_1_485631_487130

35. Tetradecanoyl-[acyl-carrier protein]:malonyl-CoA C-acyltransferase(decarboxylating, oxoacyl- and enoyl-reducing) (rxn05323_c0), EC 1.3.1.9
   H+ + NADH + (2E)-Tetradecenoyl-[acp] => NAD + Myristoyl-ACP  (cytosol)
   Genes: NZ_CP028918_1_1545898_1545125 or NZ_CP028918_1_2648561_2649319 or NZ_CP028918_1_2679812_2681389 or NZ_CP028918_1_485631_487130

36. fatty-acyl-ACP hydrolase (rxn08434_c0), EC 3.1.2.14
   H2O + Myristoyl-ACP => H+ + ACP + Myristic acid  (cytosol)

37. Tetradecanoyl-[acyl-carrier protein]:malonyl-CoA C-acyltransferase(decarboxylating, oxoacyl- and enoyl-reducing and thioester-hydrolysing) (rxn05351_c0), EC 1.3.1.39, 1.3.1.10
   H+ + NADPH + (2E)-Tetradecenoyl-[acp] => NADP + Myristoyl-ACP  (cytosol)
   Genes: NZ_CP028918_1_1545898_1545125 or NZ_CP028918_1_2679812_2681389 or NZ_CP028918_1_485631_487130

38. Dodecanoyl-[acyl-carrier protein]: malonyl-CoA C-acyltransferase(decarboxylating, oxoacyl- and enoyl-reducing and thioester-hydrolysing) (rxn05355_c0), EC 1.3.1.39, 1.3.1.10
   H+ + NADPH + (2E)-Dodecenoyl-[acp] => NADP + Dodecanoyl-ACP  (cytosol)
   Genes: NZ_CP028918_1_1545898_1545125 or NZ_CP028918_1_2679812_2681389 or NZ_CP028918_1_485631_487130

39. fatty-acyl-ACP hydrolase (rxn09456_c0), EC 3.1.2.14
   H2O + Octadecanoyl-ACP => H+ + ACP + ocdca  (cytosol)

40. RXN-9548 (rxn34724_c0), EC 3.1.2.14
   H2O + Stearoyl-[acyl-carrier protein] => H+ + ACP + ocdca  (cytosol)